TCA cycle III (animals) in Chordaria linearis
Subsystem of phaeogem Chordaria linearis, a genome-scale metabolic model of Chordaria linearis. It holds 8 reactions and 23 genes.

1. (S)-Malate hydro-lyase
   (S)-malate <-> fumarate + H2O  (cytosol)
   Genes: (C_linearis_contig28_6999_1) or (C_linearis_contig36_9153_1) or (C_linearis_contig60_13252_1) or (C_linearis_contig58_12742_1) or (C_linearis_contig58_12743_1) or (C_linearis_contig58_12743_1 and C_linearis_contig58_12742_1)

2. Beta-ketoglutaric-isocitric carboxylase
   D-threo-isocitrate + NAD+ -> 2-oxoglutarate + CO2 + NADH  (cytosol)
   Genes: (C_linearis_contig25_6269_1) or (C_linearis_contig35_8949_1) or (C_linearis_contig25_6268_1)

3. 2-oxoglutarate dehydrogenase complex
   2-oxoglutarate + coenzyme A + NAD+ -> succinyl-CoA + CO2 + NADH  (cytosol)
   Genes: C_linearis_contig56_12592_1

4. Succinate:CoA ligase (ADP-forming)
   succinate + coenzyme A + ATP <-> ADP + phosphate + succinyl-CoA  (cytosol)
   Genes: (C_linearis_contig46_10997_1) or (C_linearis_contig23_6025_1)

5. Succinate:CoA ligase (GDP-forming)
   succinate + GTP + coenzyme A <-> succinyl-CoA + GDP + phosphate  (cytosol)
   Genes: (C_linearis_contig23_6025_1) or (C_linearis_contig46_10997_1)

6. (S)-malate:NAD+ oxidoreductase
   (S)-malate + NAD+ <-> oxaloacetate + NADH + H+  (cytosol)
   Genes: (C_linearis_contig41_10354_1 and C_linearis_contig82_16009_1) or (C_linearis_contig23_5840_1) or (C_linearis_contig24_6061_1) or (C_linearis_contig64_13756_1) or (C_linearis_contig41_10354_1) or (C_linearis_contig82_16009_1) or (C_linearis_contig82_16008_1)

7. Citrate oxaloacetate-lyase ((pro-3S)-CH2COO- -> acetyl-CoA)
   acetyl-CoA + H2O + oxaloacetate -> citrate + coenzyme A + H+  (cytosol)
   Genes: C_linearis_contig27_6859_1

8. succinate dehydrogenase (irreversible)
   a ubiquinone + succinate -> a ubiquinol + fumarate  (cytosol)
   Genes: (C_linearis_contig1_238_1) or (C_linearis_contig11_1318_1) or (C_linearis_contig86_16190_1) or (C_linearis_contig74_15039_1) or (C_linearis_contig68_14155_1)